Glycerophospholipid metabolism - Pseudonocardia autotrophica
KEGG pathway paut00564
Organism: Pseudonocardia autotrophica (Prokaryotes > Bacteria > Actinomycetota > Pseudonocardia)
Genes are placed on KEGG's reference pathway by orthology. The organism may not use every step.
Class: Metabolism > Lipid metabolism

## Phosphatidylcholine (PC) biosynthesis, PE => PC (module M00091, complete in this genome)
Step 1: Phosphatidylethanolamine => Phosphatidyl-N-methylethanolamine. S-Adenosyl-L-methionine + Phosphatidylethanolamine <=> S-Adenosyl-L-homocysteine + Phosphatidyl-N-methylethanolamine (R02056, EC 2.1.1.17). Catalysed by phosphatidylethanolamine/phosphatidyl-N-methylethanolamine N-methyltransferase: Pdca_17270, Pdca_19560, Pdca_26900.
Step 2: Phosphatidyl-N-methylethanolamine => Phosphatidyl-N-dimethylethanolamine. S-Adenosyl-L-methionine + Phosphatidyl-N-methylethanolamine <=> S-Adenosyl-L-homocysteine + Phosphatidyl-N-dimethylethanolamine (R03424, EC 2.1.1.71). Catalysed by phosphatidylethanolamine/phosphatidyl-N-methylethanolamine N-methyltransferase: Pdca_17270, Pdca_19560, Pdca_26900.
Step 3: Phosphatidyl-N-dimethylethanolamine => Phosphatidylcholine. S-Adenosyl-L-methionine + Phosphatidyl-N-dimethylethanolamine <=> S-Adenosyl-L-homocysteine + Phosphatidylcholine (R01320, EC 2.1.1.71). Catalysed by phosphatidylethanolamine/phosphatidyl-N-methylethanolamine N-methyltransferase: Pdca_17270, Pdca_19560, Pdca_26900.

## Phosphatidylethanolamine (PE) biosynthesis, PA => PS => PE (module M00093, complete in this genome)
Step 1: Phosphatidate => CDP-diacylglycerol. CTP + Phosphatidate <=> Diphosphate + CDP-diacylglycerol (R01799, EC 2.7.7.41). Catalysed by phosphatidate cytidylyltransferase: Pdca_18950.
Step 2: CDP-diacylglycerol => Phosphatidylserine. CDP-diacylglycerol + L-Serine <=> CMP + Phosphatidylserine (R01800, EC 2.7.8.8). Catalysed by CDP-diacylglycerol---serine O-phosphatidyltransferase: Pdca_62400.
Step 3: Phosphatidylserine => Phosphatidylethanolamine. Phosphatidylserine <=> Phosphatidylethanolamine + CO2 (R02055, EC 4.1.1.65). Catalysed by phosphatidylserine decarboxylase: psd (Pdca_62410).

## Further reactions
* sn-Glycero-3-phosphocholine => sn-Glycerol 3-phosphate + Choline. sn-Glycero-3-phosphocholine + H2O <=> Choline + sn-Glycerol 3-phosphate (R01030, EC 3.1.4.46). Catalysed by glycerophosphoryl diester phosphodiesterase: Pdca_23290, glpQ (Pdca_34160).
* sn-Glycerol 3-phosphate <=> Glycerone phosphate. sn-Glycerol 3-phosphate + NAD+ <=> Glycerone phosphate + NADH + H+ (R00842, EC 1.1.1.94). Catalysed by glycerol-3-phosphate dehydrogenase (NAD(P)+): gpsA (Pdca_53280).
* 1-Acyl-sn-glycerol 3-phosphate => Phosphatidate. Phosphatidate + CoA <=> 1-Acyl-sn-glycerol 3-phosphate + Acyl-CoA (R02241, EC 2.3.1.51). Catalysed by 1-acyl-sn-glycerol-3-phosphate acyltransferase: plsC_1 (Pdca_40440), plsC_2 (Pdca_43270), plsC_3 (Pdca_53290), plsC_4 (Pdca_66060).
* sn-Glycerol 3-phosphate <=> Glycerone phosphate. sn-Glycerol 3-phosphate + NADP+ <=> Glycerone phosphate + NADPH + H+ (R00844, EC 1.1.1.94). Catalysed by glycerol-3-phosphate dehydrogenase (NAD(P)+): gpsA.
* sn-Glycerol 3-phosphate <=> Glycerone phosphate. sn-Glycerol 3-phosphate + FAD <=> Glycerone phosphate + FADH2 (R00848, EC 1.1.5.3). Catalysed by glycerol-3-phosphate dehydrogenase: Pdca_17110.
* sn-Glycerol 3-phosphate => 1-Acyl-sn-glycerol 3-phosphate. sn-Glycerol 3-phosphate + Acyl-CoA <=> 1-Acyl-sn-glycerol 3-phosphate + CoA (R00851, EC 2.3.1.15). Catalysed by glycerol-3-phosphate O-acyltransferase: plsB (Pdca_44560).
* Ethanolamine <=> Acetaldehyde. Ethanolamine <=> Acetaldehyde + Ammonia (R00749, EC 4.3.1.7). Catalysed by ethanolamine ammonia-lyase large subunit: eutB (Pdca_59180); ethanolamine ammonia-lyase small subunit: Pdca_59190.
* sn-Glycero-3-phosphoethanolamine => Ethanolamine + sn-Glycerol 3-phosphate. sn-Glycero-3-phosphoethanolamine + H2O <=> Ethanolamine + sn-Glycerol 3-phosphate (R01470, EC 3.1.4.46). Catalysed by glycerophosphoryl diester phosphodiesterase: Pdca_23290, glpQ.
* CDP-diacylglycerol => Phosphatidylglycerophosphate. CDP-diacylglycerol + sn-Glycerol 3-phosphate <=> CMP + Phosphatidylglycerophosphate (R01801, EC 2.7.8.5). Catalysed by CDP-diacylglycerol---glycerol-3-phosphate 3-phosphatidyltransferase: pgsA_1 (Pdca_19920).
* CDP-diacylglycerol + Phosphatidylglycerol => Cardiolipin. Phosphatidylglycerol + CDP-diacylglycerol <=> Cardiolipin + CMP (R02030, EC 2.7.8.41). Catalysed by cardiolipin synthase (CMP-forming): Pdca_34910.

## Modules complete in this genome
* Phosphatidylcholine (PC) biosynthesis, PE => PC (M00091)
* Phosphatidylethanolamine (PE) biosynthesis, PA => PS => PE (M00093)
